MapMan bin: Protein biosynthesis > aminoacyl-tRNA synthetase activities > phenylalanine-tRNA ligase
Species: Ceratophyllum demersum
Database: MapMan bin assignment (PLAZA 5.0)
Identifier: 17.2.15
Parent bin: Protein biosynthesis > aminoacyl-tRNA synthetase activities

Genes assigned to this bin (2):
- CDE05G2281
- CDE05G2803
